A KEGG organism pathway
Organism: Novosphingobium decolorationis (Prokaryotes > Bacteria > Alphaproteobacteria > Novosphingobium)
The steps and any description are KEGG's general ones. This genome's genes are matched to them by orthology.
Only part of this genome's gene assignments is listed here.

Genes
* HT578_19640: DUF4981 domain-containing protein [K01190; EC 3.2.1.23]
* HT578_19785: glycoside hydrolase family 2 [K01190; EC 3.2.1.23]
* HT578_16950: alpha-L-fucosidase [K01206; EC 3.2.1.51]

The pathway described above: Other glycan degradation - Novosphingobium decolorationis
KEGG pathway ndr00511
Class: Metabolism > Glycan biosynthesis and metabolism
